Secondary metabolism > terpenoids > mevalonate pathway > isopentenyl diphosphate isomerase
Oryza sativa Kitaake, MapMan bin assignment (PLAZA 5.0)

Identifier: 9.1.1.7
Parent bin: Secondary metabolism > terpenoids > mevalonate pathway

Genes assigned to this bin (2):
- OsKitaake05g161500
- OsKitaake07g179700
